Phytoene biosynthesis in Nesterenkonia xinjiangensis

Class: Carotenoid biosynthesis. Proteins placed by automatic annotation (unreviewed entries).

Other members. Genes: HNR09_001000 (A0A7Z0GLE0)
